One subsystem of AGORA2 Pseudomonas monteilii USDA ARS USMARC 56711, a genome-scale metabolic model of Pseudomonas monteilii USDA ARS USMARC 56711, version 2.01: 28 reactions and 31 genes.
Reactions are grouped by the subsystem they have in other AGORA2 strains.

1. alcohol dehydrogenase (ethanol), EC 1.1.1.1, 1.1.1.71
   Ethanol + NAD+ <=> Acetaldehyde + H+ + NADH  (cytoplasm)
   Genes: Pseudomonas_monteilii_USDA_ARS_USMARC_56711__.RAST.CDS.2209

2. Aldehyde Dehydrogenase (Acetaldehyde, NAD), EC 1.2.1.3, 1.2.1.5
   Acetaldehyde + H2O + NAD+ => Acetate + 2 H+ + NADH  (cytoplasm)
   Genes: Pseudomonas_monteilii_USDA_ARS_USMARC_56711__.RAST.CDS.2064 or Pseudomonas_monteilii_USDA_ARS_USMARC_56711__.RAST.CDS.1598 or Pseudomonas_monteilii_USDA_ARS_USMARC_56711__.RAST.CDS.474 or Pseudomonas_monteilii_USDA_ARS_USMARC_56711__.RAST.CDS.1443 or Pseudomonas_monteilii_USDA_ARS_USMARC_56711__.RAST.CDS.2226 or Pseudomonas_monteilii_USDA_ARS_USMARC_56711__.RAST.CDS.82 or Pseudomonas_monteilii_USDA_ARS_USMARC_56711__.RAST.CDS.119

3. Acetyl Coenzyme A Synthetase, EC 6.2.1.1
   Acetate + ATP + CoA => Acetyl-CoA + AMP + Diphosphate  (cytoplasm)
   Genes: Pseudomonas_monteilii_USDA_ARS_USMARC_56711__.RAST.CDS.1262

4. pyruvate dehydrogenase (dihydrolipoamide) reversible, EC 2.3.1.12
   S-Acetyldihydrolipoamide + CoA <=> Acetyl-CoA + dihydrolipoamide  (cytoplasm)
   Genes: Pseudomonas_monteilii_USDA_ARS_USMARC_56711__.RAST.CDS.285

5. pyruvate dehydrogenase (dihydrolipoamide dehydrogenase), EC 1.8.1.4
   dihydrolipoamide + NAD+ => H+ + lipoamide + NADH  (cytoplasm)
   Genes: Pseudomonas_monteilii_USDA_ARS_USMARC_56711__.RAST.CDS.2912 or Pseudomonas_monteilii_USDA_ARS_USMARC_56711__.RAST.CDS.2652

6. aldehyde dehydrogenase D glyceraldehyde NAD
   D-Glyceraldehyde + H2O + NAD+ => D-glycerate + 2 H+ + NADH  (cytoplasm)
   Genes: Pseudomonas_monteilii_USDA_ARS_USMARC_56711__.RAST.CDS.119 or Pseudomonas_monteilii_USDA_ARS_USMARC_56711__.RAST.CDS.1443 or Pseudomonas_monteilii_USDA_ARS_USMARC_56711__.RAST.CDS.2226 or Pseudomonas_monteilii_USDA_ARS_USMARC_56711__.RAST.CDS.82 or Pseudomonas_monteilii_USDA_ARS_USMARC_56711__.RAST.CDS.2064 or Pseudomonas_monteilii_USDA_ARS_USMARC_56711__.RAST.CDS.1598 or Pseudomonas_monteilii_USDA_ARS_USMARC_56711__.RAST.CDS.474

7. Enolase, EC 4.2.1.11
   D-Glycerate 2-phosphate <=> H2O + Phosphoenolpyruvate  (cytoplasm)
   Genes: Pseudomonas_monteilii_USDA_ARS_USMARC_56711__.RAST.CDS.1024

8. Pyruvate Kinase, EC 2.7.1.40
   ADP + H+ + Phosphoenolpyruvate => ATP + Pyruvate  (cytoplasm)
   Genes: Pseudomonas_monteilii_USDA_ARS_USMARC_56711__.RAST.CDS.875

9. L-Lactate Dehydrogenase, EC 1.1.1.27
   L-lactate + NAD+ <=> H+ + NADH + Pyruvate  (cytoplasm)
   Genes: Pseudomonas_monteilii_USDA_ARS_USMARC_56711__.RAST.CDS.584

10. phosphoenolpyruvate synthase, EC 2.7.9.2
   ATP + H2O + Pyruvate => AMP + 2 H+ + Phosphoenolpyruvate + phosphate  (cytoplasm)
   Genes: Pseudomonas_monteilii_USDA_ARS_USMARC_56711__.RAST.CDS.1609 or Pseudomonas_monteilii_USDA_ARS_USMARC_56711__.RAST.CDS.2728

11. fructose-1-phosphate kinase, EC 2.7.1.56
   ATP + D-Fructose 1-phosphate => ADP + D-Fructose 1,6-bisphosphate + H+  (cytoplasm)
   Genes: Pseudomonas_monteilii_USDA_ARS_USMARC_56711__.RAST.CDS.770 and unknown gene

12. Fructose-Bisphosphate Aldolase, EC 4.1.2.13
   D-Fructose 1,6-bisphosphate <=> Dihydroxyacetone phosphate + Glyceraldehyde 3-phosphate  (cytoplasm)
   Genes: Pseudomonas_monteilii_USDA_ARS_USMARC_56711__.RAST.CDS.3757

13. Triose-Phosphate Isomerase, EC 5.3.1.1
   Dihydroxyacetone phosphate <=> Glyceraldehyde 3-phosphate  (cytoplasm)
   Genes: Pseudomonas_monteilii_USDA_ARS_USMARC_56711__.RAST.CDS.606

14. Glyceraldehyde-3-Phosphate Dehydrogenase, EC 1.2.1.12, 1.2.1.59
   Glyceraldehyde 3-phosphate + NAD+ + phosphate <=> 3-Phospho-D-glyceroyl phosphate + H+ + NADH  (cytoplasm)
   Genes: Pseudomonas_monteilii_USDA_ARS_USMARC_56711__.RAST.CDS.890

15. D-Glyceraldehyde-3-phosphate:NADP+ oxidoreductase(phosphorylating), EC 1.2.1.13, 1.2.1.59
   Glyceraldehyde 3-phosphate + NADP+ + phosphate <=> 3-Phospho-D-glyceroyl phosphate + H+ + NADPH  (cytoplasm)
   Genes: Pseudomonas_monteilii_USDA_ARS_USMARC_56711__.RAST.CDS.2640

16. Phosphoglycerate Kinase, EC 2.7.2.3
   3-Phospho-D-glycerate + ATP <=> 3-Phospho-D-glyceroyl phosphate + ADP  (cytoplasm)
   Genes: Pseudomonas_monteilii_USDA_ARS_USMARC_56711__.RAST.CDS.3759

17. Fructose-Bisphosphatase, EC 3.1.3.11
   D-Fructose 1,6-bisphosphate + H2O => D-Fructose 6-phosphate + phosphate  (cytoplasm)
   Genes: Pseudomonas_monteilii_USDA_ARS_USMARC_56711__.RAST.CDS.3823

18. beta-D-Glucose 6-phosphate ketol-isomerase, EC 5.3.1.9
   beta-D-glucose 6-phosphate <=> D-Fructose 6-phosphate  (cytoplasm)
   Genes: Pseudomonas_monteilii_USDA_ARS_USMARC_56711__.RAST.CDS.619

19. Phosphofructokinase, EC 2.7.1.11
   ATP + D-Fructose 6-phosphate => ADP + D-Fructose 1,6-bisphosphate + H+  (cytoplasm)

20. Glucose-6-Phosphate Isomerase, EC 5.3.1.9
   D-Glucose 6-phosphate <=> D-Fructose 6-phosphate  (cytoplasm)
   Genes: Pseudomonas_monteilii_USDA_ARS_USMARC_56711__.RAST.CDS.619

21. aldose 1-epimerase (glucose), reversible, EC 5.1.3.3
   beta D-glucose <=> D-glucose  (cytoplasm)
   Genes: Pseudomonas_monteilii_USDA_ARS_USMARC_56711__.RAST.CDS.37

22. Hexokinase (D-Glucose:ATP), EC 2.7.1.1, 2.7.1.2
   ATP + D-glucose => ADP + D-Glucose 6-phosphate + H+  (cytoplasm)
   Genes: Pseudomonas_monteilii_USDA_ARS_USMARC_56711__.RAST.CDS.892

23. alpha-D-Glucose 6-phosphate ketol-isomerase, EC 5.3.1.9
   D-Glucose 6-phosphate <=> beta-D-glucose 6-phosphate  (cytoplasm)
   Genes: Pseudomonas_monteilii_USDA_ARS_USMARC_56711__.RAST.CDS.619

24. phosphoglucomutase, EC 5.4.2.2
   beta D-Glucose 1-phosphate <=> beta-D-glucose 6-phosphate  (cytoplasm)
   Genes: Pseudomonas_monteilii_USDA_ARS_USMARC_56711__.RAST.CDS.1879

25. Phosphoglucomutase, EC 5.4.2.2, 5.4.2.5, 5.4.2.8
   D-Glucose 1-phosphate <=> D-Glucose 6-phosphate  (cytoplasm)
   Genes: Pseudomonas_monteilii_USDA_ARS_USMARC_56711__.RAST.CDS.72 or Pseudomonas_monteilii_USDA_ARS_USMARC_56711__.RAST.CDS.1865

26. ATPD-glucose 6-phosphotransferase, EC 2.7.1.1
   ATP + beta D-glucose => ADP + beta-D-glucose 6-phosphate + H+  (cytoplasm)
   Genes: Pseudomonas_monteilii_USDA_ARS_USMARC_56711__.RAST.CDS.892

27. Phosphofructokinase, EC 2.7.1.11
   ATP + D-Tagatose 6-phosphate => ADP + H+ + D-Tagatose 1,6-biphosphate  (cytoplasm)
   Genes: unknown gene and Pseudomonas_monteilii_USDA_ARS_USMARC_56711__.RAST.CDS.770

28. Phosphoglycerate Mutase, EC 5.4.2.1, 5.4.2.11, 5.4.2.12
   D-Glycerate 2-phosphate <=> 3-Phospho-D-glycerate  (cytoplasm)
   Genes: Pseudomonas_monteilii_USDA_ARS_USMARC_56711__.RAST.CDS.3842

Genes: Pseudomonas_monteilii_USDA_ARS_USMARC_56711__.RAST.CDS.1262, Pseudomonas_monteilii_USDA_ARS_USMARC_56711__.RAST.CDS.2209, Pseudomonas_monteilii_USDA_ARS_USMARC_56711__.RAST.CDS.2064, Pseudomonas_monteilii_USDA_ARS_USMARC_56711__.RAST.CDS.1598, Pseudomonas_monteilii_USDA_ARS_USMARC_56711__.RAST.CDS.474, Pseudomonas_monteilii_USDA_ARS_USMARC_56711__.RAST.CDS.1443, Pseudomonas_monteilii_USDA_ARS_USMARC_56711__.RAST.CDS.2226, Pseudomonas_monteilii_USDA_ARS_USMARC_56711__.RAST.CDS.82, Pseudomonas_monteilii_USDA_ARS_USMARC_56711__.RAST.CDS.119, Pseudomonas_monteilii_USDA_ARS_USMARC_56711__.RAST.CDS.1024, Pseudomonas_monteilii_USDA_ARS_USMARC_56711__.RAST.CDS.3757, Pseudomonas_monteilii_USDA_ARS_USMARC_56711__.RAST.CDS.3823, Pseudomonas_monteilii_USDA_ARS_USMARC_56711__.RAST.CDS.770, Pseudomonas_monteilii_USDA_ARS_USMARC_56711__.RAST.CDS.619, Pseudomonas_monteilii_USDA_ARS_USMARC_56711__.RAST.CDS.37, Pseudomonas_monteilii_USDA_ARS_USMARC_56711__.RAST.CDS.890, Pseudomonas_monteilii_USDA_ARS_USMARC_56711__.RAST.CDS.2640, Pseudomonas_monteilii_USDA_ARS_USMARC_56711__.RAST.CDS.892, Pseudomonas_monteilii_USDA_ARS_USMARC_56711__.RAST.CDS.584, Pseudomonas_monteilii_USDA_ARS_USMARC_56711__.RAST.CDS.285, Pseudomonas_monteilii_USDA_ARS_USMARC_56711__.RAST.CDS.2912, Pseudomonas_monteilii_USDA_ARS_USMARC_56711__.RAST.CDS.2652, Pseudomonas_monteilii_USDA_ARS_USMARC_56711__.RAST.CDS.3759, Pseudomonas_monteilii_USDA_ARS_USMARC_56711__.RAST.CDS.3842, Pseudomonas_monteilii_USDA_ARS_USMARC_56711__.RAST.CDS.72, Pseudomonas_monteilii_USDA_ARS_USMARC_56711__.RAST.CDS.1865, Pseudomonas_monteilii_USDA_ARS_USMARC_56711__.RAST.CDS.1879, Pseudomonas_monteilii_USDA_ARS_USMARC_56711__.RAST.CDS.1609, Pseudomonas_monteilii_USDA_ARS_USMARC_56711__.RAST.CDS.2728, Pseudomonas_monteilii_USDA_ARS_USMARC_56711__.RAST.CDS.875, Pseudomonas_monteilii_USDA_ARS_USMARC_56711__.RAST.CDS.606

Subsystem: Glycolysis/gluconeogenesis